L3_c (haecon-GEM): Extracellular transport
Organism: Haemonchus contortus
114 reactions and 30 genes.

1. MAR00019
   cholesterol-ester pool [extracellular] -> cholesterol-ester pool [lysosome]
   Genes: V3C99_001444

2. MAR00329
   ATP [cytosol] + H2O [cytosol] + tricosanoic acid [cytosol] -> ADP [cytosol] + H+ [cytosol] + Pi [cytosol] + tricosanoic acid [extracellular]
   Genes: V3C99_003397

3. MAR00335
   ATP [cytosol] + H2O [cytosol] + lignocerate [cytosol] -> ADP [cytosol] + H+ [cytosol] + lignocerate [extracellular] + Pi [cytosol]
   Genes: V3C99_003397

4. MAR00339
   ATP [cytosol] + H2O [cytosol] + nervonic acid [cytosol] -> ADP [cytosol] + H+ [cytosol] + nervonic acid [extracellular] + Pi [cytosol]
   Genes: V3C99_003397

5. MAR00343
   ATP [cytosol] + cerotic acid [cytosol] + H2O [cytosol] -> ADP [cytosol] + cerotic acid [extracellular] + H+ [cytosol] + Pi [cytosol]
   Genes: V3C99_003397

6. MAR00347
   ATP [cytosol] + H2O [cytosol] + ximenic acid [cytosol] -> ADP [cytosol] + H+ [cytosol] + Pi [cytosol] + ximenic acid [extracellular]
   Genes: V3C99_003397

7. Transport of O2- (c to e)
   O2- [cytosol] <-> O2- [extracellular]

8. Transport of adenine (c to e)
   adenine [cytosol] <-> adenine [extracellular]
   Genes: V3C99_006581 or V3C99_006620

9. Transport of hypoxanthine (c to e)
   hypoxanthine [cytosol] <-> hypoxanthine [extracellular]
   Genes: V3C99_006581 or V3C99_006620

10. Transport of uracil (c to e)
   uracil [cytosol] <-> uracil [extracellular]
   Genes: V3C99_006581 or V3C99_006620

11. Transport of UTP (c to e)
   UTP [cytosol] <-> UTP [extracellular]

12. Transport of acetaldehyde (c to e)
   acetaldehyde [cytosol] <-> acetaldehyde [extracellular]

13. Transport of ribose (c to e)
   ribose [cytosol] <-> ribose [extracellular]

14. Transport of nicotinamide (c to e)
   nicotinamide [extracellular] -> nicotinamide [cytosol]

15. Transport of thymine (c to e)
   thymine [cytosol] <-> thymine [extracellular]
   Genes: V3C99_006581 or V3C99_006620

16. MAR04990
   H2S [cytosol] <-> H2S [extracellular]

17. Transport of thymidine (c to e)
   thymidine [cytosol] <-> thymidine [extracellular]
   Genes: V3C99_006581 or V3C99_006620

18. Transport of uridine (c to e)
   uridine [cytosol] <-> uridine [extracellular]
   Genes: V3C99_006581 or V3C99_006620

19. MAR05206
   apoA1 [extracellular] -> apoA1 [cytosol]

20. Transport of ATP (c to e)
   ATP [cytosol] <-> ATP [extracellular]

21. MAR05308
   glutamine [extracellular] + Na+ [extracellular] -> glutamine [cytosol] + Na+ [cytosol]
   Genes: V3C99_017115

22. MAR05987
   Fe2+ [extracellular] + H+ [extracellular] -> Fe2+ [cytosol] + H+ [cytosol]
   Genes: V3C99_017246

23. MAR06250
   bilirubin-bisglucuronoside [cytosol] <-> bilirubin-bisglucuronoside [extracellular]
   Genes: V3C99_016859

24. MAR06258
   bilirubin-monoglucuronoside [cytosol] <-> bilirubin-monoglucuronoside [extracellular]
   Genes: V3C99_016859

25. MAR06462
   gamma-tocopherol [extracellular] -> gamma-tocopherol [cytosol]

26. Transport of alpha-tocopherol (c to e)
   alpha-tocopherol [extracellular] -> alpha-tocopherol [cytosol]
   Genes: V3C99_001444 and V3C99_019077

27. MAR06505
   riboflavin [extracellular] -> riboflavin [cytosol]

28. Transport of FAD (c to e)
   FAD [extracellular] -> FAD [cytosol]
   Genes: V3C99_005618 or V3C99_005619 or V3C99_007982 or V3C99_010606 or V3C99_010675 or V3C99_014689 or V3C99_016689

29. Transport of 1-organyl-2-lyso-sn-glycero-3-phosphocholine (c to e)
   1-organyl-2-lyso-sn-glycero-3-phosphocholine [extracellular] -> 1-organyl-2-lyso-sn-glycero-3-phosphocholine [cytosol]

30. Transport of heme (c to e)
   heme [cytosol] <-> heme [extracellular]
   Genes: V3C99_008181

31. Transport of ADP (c to e)
   ADP [cytosol] -> ADP [extracellular]

32. Transport of calcidiol (c to e)
   calcidiol [extracellular] -> calcidiol [cytosol]

33. Transport of H2O2 (c to e)
   H2O2 [cytosol] <-> H2O2 [extracellular]

34. Transport of aquacob(III)alamin (e to c)
   aquacob(III)alamin [extracellular] -> aquacob(III)alamin [cytosol]

35. Transport of fatty acid pool (c to e)
   fatty acid pool [cytosol] -> fatty acid pool [extracellular]

36. Transport of retinoate (c to e)
   retinoate [extracellular] -> retinoate [cytosol]

37. MAR09609
   biotin [extracellular] + 2 Na+ [extracellular] -> biotin [cytosol] + 2 Na+ [cytosol]
   Genes: V3C99_009171

38. MAR09637
   5-deoxyadenosine [cytosol] -> 5-deoxyadenosine [extracellular]

39. MAR09641
   sphingosine [cytosol] <-> sphingosine [extracellular]

40. MAR09728
   glycogen [extracellular] -> glycogen [cytosol]

41. Diacylglycerol Transport, EC 2.7.1.107
   1,2-diacylglycerol-LD-TAG pool [extracellular] <-> 1,2-diacylglycerol-LD-TAG pool [cytosol]

42. Lysophosphatidylcholine Transport
   2-lysolecithin pool [extracellular] -> 2-lysolecithin pool [cytosol]

43. Monoacylglycerol 2 Transport, EC 1.2.1.5
   1-acylglycerol-3P pool [extracellular] <-> 1-acylglycerol-3P pool [cytosol]

44. Sodium Transport (Uniport)
   Na+ [cytosol] -> Na+ [extracellular]
   Genes: ((V3C99_006564 or V3C99_013644) and V3C99_006564) or V3C99_001682 or V3C99_006564 or V3C99_013644

45. Phosphatidylethanolamine Transport, EC 2.3.1.12
   PE-LD pool [extracellular] <-> PE-LD pool [cytosol]

46. Phosphatidylglycerol Transport, EC 3.1.3.18
   PG-CL pool [extracellular] -> PG-CL pool [cytosol]

47. Transport of Phosphatidylserine, EC 2.7.8.8
   PS-LD pool [extracellular] <-> PS-LD pool [cytosol]

48. Cholesterol Ester Transporter
   cholesterol-ester pool [extracellular] -> cholesterol-ester pool [cytosol]

49. Facilitated Diffusion, EC 4.2.1.1
   Pi [cytosol] -> Pi [extracellular]
   Genes: V3C99_001264 or V3C99_001270

50. Transport of Q10
   ubiquinone [extracellular] -> ubiquinone [cytosol]

51. Transport of S-Adenosyl-L-Homocysteine
   SAH [extracellular] <-> SAH [cytosol]

52. Transport of dCMP
   dCMP [extracellular] <-> dCMP [cytosol]

53. Transport of Dihydroxyacetone Phosphate
   DHAP [extracellular] <-> DHAP [cytosol]

54. Transport of Ethanolamine Phosphate
   ethanolamine-phosphate [extracellular] <-> ethanolamine-phosphate [cytosol]

55. Transport of Fumarate
   fumarate [extracellular] <-> fumarate [cytosol]

56. Transport of D-Glucuronate
   glucuronate [extracellular] <-> glucuronate [cytosol]

57. Transport of XMP
   xanthosine-5-phosphate [extracellular] <-> xanthosine-5-phosphate [cytosol]

58. Transport of 3-Phospho-D-Glycerate
   3-phospho-D-glycerate [extracellular] <-> 3-phospho-D-glycerate [cytosol]

59. Transport of UDP-Glucuronate
   UDP-glucuronate [extracellular] <-> UDP-glucuronate [cytosol]

60. Transport of Glycerophosphoric Acid
   sn-glycerol-3-phosphate [extracellular] <-> sn-glycerol-3-phosphate [cytosol]

61. Transport of O-Propanoylcarnitine
   Na+ [cytosol] + O-propanoylcarnitine [cytosol] -> Na+ [extracellular] + O-propanoylcarnitine [extracellular]
   Genes: V3C99_005356

62. Transport of L-Oleoylcarnitine
   Na+ [cytosol] + octadecenoylcarnitine(5) [cytosol] -> Na+ [extracellular] + octadecenoylcarnitine(5) [extracellular]
   Genes: V3C99_005356

63. Transport of Elaidic Carnitine, Sodium Symport, EC 3.1.1.4
   (9E)-octadecenoylcarnitine [cytosol] + Na+ [cytosol] -> Na+ [extracellular] + (9E)-octadecenoylcarnitine [extracellular]

64. Transport of Linoleyl Carnitine, Sodium Symport, EC 3.1.1.4
   linoleic-carnitine [cytosol] + Na+ [cytosol] -> Na+ [extracellular] + linoleic-carnitine [extracellular]

65. Transport of Tetradecanoyl Carnitine, Sodium Symport, EC 3.1.1.4
   Na+ [cytosol] + tetradecenoylcarnitine(5) [cytosol] <-> Na+ [extracellular] + tetradecenoylcarnitine(5) [extracellular]

66. Transport of Methyl-Histidine by System N Transport, EC 3.1.1.4
   Na+ [cytosol] + 3-Methylhistidine [cytosol] <-> Na+ [extracellular] + 3-Methylhistidine [extracellular]

67. Transport of Cholesta-5, 7-Dien-3Beta-Ol, Diffusion, EC 3.1.1.4
   provitamin D3 [extracellular] -> provitamin D3 [cytosol]

68. Transport of Acetyl-Lysine, Extracellular, EC 3.1.1.4
   Acetyl-L-Lysine [cytosol] <-> Acetyl-L-Lysine [extracellular]

69. Transport of Methylmalonate, Antiport with Phsophate
   methylmalonate [cytosol] + Pi [extracellular] <-> Pi [cytosol] + methylmalonate [extracellular]

70. Transport of Hexanoate, Cytosol
   hexanoyl-CoA [extracellular] -> hexanoyl-CoA [cytosol]

71. Transport of Oxaloacetate, Proton Symport
   H+ [cytosol] + OAA [cytosol] <-> H+ [extracellular] + OAA [extracellular]

72. Transport of Glycylproline
   Glycylproline [cytosol] <-> Glycylproline [extracellular]

73. Transport of 5,6,7,8-Tetrahydrobiopterin
   tetrahydrobiopterin [extracellular] -> tetrahydrobiopterin [cytosol]

74. Transport of Acetyl Carnitine
   O-acetylcarnitine [extracellular] -> O-acetylcarnitine [cytosol]

75. Transport of Malonyl Carnitine
   malonyl-carnitine [extracellular] -> malonyl-carnitine [cytosol]

76. Transport of Butyryl Carnitine, EC 1.1.1.62
   O-butanoylcarnitine [extracellular] <-> O-butanoylcarnitine [cytosol]

77. Transport of Hexanoyl Carnitine
   Hexanoyl Carnitine [extracellular] <-> Hexanoyl Carnitine [cytosol]

78. Transport of Lauroyl Carnitine
   dodecanoylcarnitine [extracellular] <-> dodecanoylcarnitine [cytosol]

79. Proton Diffusion
   H+ [extracellular] <-> H+ [cytosol]

80. Transport of 1-Phosphatidyl-1D-Myo-Inositol, EC 3.6.3.44, 3.6.3.1
   PI pool [cytosol] <-> PI pool [extracellular]

81. Transport by Pcet into Extracellular Space
   H+ [extracellular] + 5,10-methylene-THF [extracellular] -> 5,10-methylene-THF [cytosol] + H+ [cytosol]
   Genes: V3C99_008181

82. Transport As Vitamin D
   calcitriol [extracellular] -> calcitriol [cytosol]
   Genes: V3C99_001444 or V3C99_001936 or V3C99_019077

83. Transport of 13-Cis-Retinoate
   13-cis-retinoate [extracellular] -> 13-cis-retinoate [cytosol]

84. Transport of 9-Cis-Retinoate
   9-cis-retinoate [extracellular] -> 9-cis-retinoate [cytosol]

85. Assumed Passive Diffusion into Extracellular Space
   uroporphyrin I [cytosol] <-> uroporphyrin I [extracellular]

86. Passive Diffusion into Extracellular Space
   hexadecenoylcarnitine(9) [cytosol] <-> hexadecenoylcarnitine(9) [extracellular]

87. MAR10023
   biomass [cytosol] -> biomass [extracellular]

88. 1,2-diacylglycerol-LD-PC pool transport(Cytosol to Extracellular)
   1,2-diacylglycerol-LD-PC pool [cytosol] -> 1,2-diacylglycerol-LD-PC pool [extracellular]

89. MAR05320
   glycine [extracellular] + Na+ [extracellular] -> glycine [cytosol] + Na+ [cytosol]
   Genes: V3C99_017463

90. MAR05068
   arginine [extracellular] -> arginine [cytosol]
   Genes: V3C99_011188 or V3C99_013404

91. MAR05315
   leucine [extracellular] + Na+ [extracellular] -> leucine [cytosol] + Na+ [cytosol]
   Genes: V3C99_011188 or V3C99_013404 or V3C99_017463

92. Transport of lysine (e to c)
   lysine [extracellular] -> lysine [cytosol]
   Genes: V3C99_011188 or V3C99_013404

93. MAR03951
   Na+ [cytosol] + sulfite [cytosol] -> Na+ [extracellular] + sulfite [extracellular]

94. Transport of Methylmalonate, Antiport with Sulphite
   methylmalonate [cytosol] + sulfite [extracellular] -> sulfite [cytosol] + methylmalonate [extracellular]

95. MAR05531
   homoserine [cytosol] + tryptophan [extracellular] -> homoserine [extracellular] + tryptophan [cytosol]
   Genes: V3C99_003397

96. MAR06383
   H+ [cytosol] + homoserine [extracellular] + Na+ [extracellular] -> H+ [extracellular] + homoserine [cytosol] + Na+ [cytosol]
   Genes: V3C99_011188 or V3C99_013404

97. MAR05540
   homoserine [cytosol] + phenylalanine [extracellular] -> homoserine [extracellular] + phenylalanine [cytosol]
   Genes: V3C99_003397

98. MAR05539
   phenylalanine [cytosol] + threonine [extracellular] -> phenylalanine [extracellular] + threonine [cytosol]
   Genes: V3C99_003397

99. MAR09593
   chloride [extracellular] + histidine [extracellular] + 2 Na+ [extracellular] -> chloride [cytosol] + histidine [cytosol] + 2 Na+ [cytosol]
   Genes: V3C99_002716

100. Bicarbonate Transport (HCl/ (Hcl/NaHCO3 Antiport)
   chloride [cytosol] + H+ [cytosol] + HCO3- [extracellular] + Na+ [extracellular] <-> chloride [extracellular] + H+ [extracellular] + HCO3- [cytosol] + Na+ [cytosol]
   Genes: V3C99_004763

101. Transport of L-Proline by the Apical Imino Amino Acid Transporters
   chloride [extracellular] + 2 Na+ [extracellular] + proline [extracellular] -> chloride [cytosol] + 2 Na+ [cytosol] + proline [cytosol]
   Genes: V3C99_017463

102. Aspartate Intake by System Asct-1 Transporter
   aspartate [extracellular] + Na+ [extracellular] + proline [cytosol] -> aspartate [cytosol] + Na+ [cytosol] + proline [extracellular]
   Genes: V3C99_017115
   Note: ISBN:9780121533502 chapter 10, pages 389-391

103. Leucine Transport by B0At3
   chloride [extracellular] + leucine [extracellular] + Na+ [extracellular] -> chloride [cytosol] + leucine [cytosol] + Na+ [cytosol]
   Genes: V3C99_017463

104. Glutamate Transport by B0At3
   chloride [extracellular] + glutamate [extracellular] + Na+ [extracellular] -> chloride [cytosol] + glutamate [cytosol] + Na+ [cytosol]
   Genes: V3C99_017463

105. Serine Transport by B0At3
   chloride [extracellular] + Na+ [extracellular] + serine [extracellular] -> chloride [cytosol] + Na+ [cytosol] + serine [cytosol]
   Genes: V3C99_017463

106. Alanine Transport by B0At3
   alanine [extracellular] + chloride [extracellular] + Na+ [extracellular] -> alanine [cytosol] + chloride [cytosol] + Na+ [cytosol]
   Genes: V3C99_017463

107. Asparagine Transport by B0At3
   asparagine [extracellular] + chloride [extracellular] + Na+ [extracellular] -> asparagine [cytosol] + chloride [cytosol] + Na+ [cytosol]
   Genes: V3C99_017463

108. Methionine Transport by B0At3
   chloride [extracellular] + methionine [extracellular] + Na+ [extracellular] -> chloride [cytosol] + methionine [cytosol] + Na+ [cytosol]
   Genes: V3C99_017463

109. Iso-Leucine Transport by B0At3
   chloride [extracellular] + isoleucine [extracellular] + Na+ [extracellular] -> chloride [cytosol] + isoleucine [cytosol] + Na+ [cytosol]
   Genes: V3C99_017463

110. Tyrosine Transport by B0At3
   chloride [extracellular] + Na+ [extracellular] + tyrosine [extracellular] -> chloride [cytosol] + Na+ [cytosol] + tyrosine [cytosol]
   Genes: V3C99_017463

111. Valine Transport by B0At3
   chloride [extracellular] + Na+ [extracellular] + valine [extracellular] -> chloride [cytosol] + Na+ [cytosol] + valine [cytosol]
   Genes: V3C99_017463

112. Transport of Phosphoenolpyruvate, EC 1.5.1.2
   HCO3- [extracellular] + PEP [cytosol] <-> HCO3- [cytosol] + PEP [extracellular]

113. MAR06089
   glutathionyl-leukotriene C4 [cytosol] + HCO3- [cytosol] + sulfotaurolithocholate [extracellular] -> glutathionyl-leukotriene C4 [extracellular] + HCO3- [extracellular] + sulfotaurolithocholate [cytosol]
   Genes: V3C99_014582

114. MAR06071
   glutathionyl-leukotriene C4 [extracellular] + HCO3- [extracellular] + taurolithocholate [cytosol] -> glutathionyl-leukotriene C4 [cytosol] + HCO3- [cytosol] + taurolithocholate [extracellular]
   Genes: V3C99_014582

Genes: V3C99_001444, V3C99_003397, V3C99_006581, V3C99_006620, V3C99_017115, V3C99_017246, V3C99_016859, V3C99_019077, V3C99_005618, V3C99_005619, V3C99_007982, V3C99_010606, V3C99_010675, V3C99_014689, V3C99_016689, V3C99_008181, V3C99_002716, V3C99_009171, V3C99_004763, V3C99_006564, V3C99_013644, V3C99_001682, V3C99_001264, V3C99_001270, V3C99_005356, V3C99_001936, V3C99_017463, V3C99_014582, V3C99_011188, V3C99_013404